One subsystem of Path2Models BMID000000141857, a genome-scale metabolic model of Exiguobacterium sp. (strain ATCC BAA-1283 / AT1b): 11 reactions and 25 genes.
The model assigns no subsystems; reactions are grouped by the KEGG pathway of their KEGG reaction, so a group may be only a fragment of its pathway. Arrows are two-way because the pipeline did not curate directions.

1. ATP:(R)-glycerate 3-phosphotransferase, EC 2.7.1.31
   H(+) + 3-phospho-D-glycerate + ADP <=> D-glycerate + ATP  (intracellular)
   Genes: EAT1b_1295 or MetaCyc_GI4R_1301_MONOMER
   KEGG R01514

2. D-Glyceraldehyde:NAD+ oxidoreductase, EC 1.2.1.3
   H2O + D-glyceraldehyde + NAD(+) <=> 2 H(+) + NADH(2-) + D-glycerate  (intracellular)
   Genes: EAT1b_1538 or EAT1b_2338 or EAT1b_2411 or MetaCyc_GI4R_2490_MONOMER
   KEGG R01752

3. glycerol:NAD+ 2-oxidoreductase, EC 1.1.1.1, 1.1.1.14, 1.1.1.287, 1.1.1.6, 1.1.99.22
   H(+) + NADH(2-) + glycerone <=> NAD(+) + alditol  (intracellular)
   Genes: EAT1b_1857 or MetaCyc_GI4R_1906_MONOMER
   KEGG R01034

4. ATP:glycerol 3-phosphotransferase, EC 2.7.1.30
   H(+) + sn-glycerol 3-phosphate(2-) + ADP <=> ATP + alditol  (intracellular)
   Genes: EAT1b_0887 or MetaCyc_GI4R_893_MONOMER
   KEGG R00847

5. glycerol:NADP+ 2-oxidoreductase (glycerone-forming), EC 1.1.1.-, 1.1.1.156
   H(+) + glycerone + NADPH <=> NADP(+) + alditol  (intracellular)
   Genes: EAT1b_1857
   KEGG R01039

6. sn-glycerol-3-phosphate phosphohydrolase, EC 3.1.3.21
   H2O + sn-glycerol 3-phosphate(2-) <=> alditol + phosphate  (intracellular)
   Genes: EAT1b_0887
   KEGG R00841

7. ATP:glycerone phosphotransferase, EC 2.7.1.29
   H(+) + ADP + glycerone phosphate <=> ATP + glycerone  (intracellular)
   Genes: EAT1b_0714 or EAT1b_0715 or MetaCyc_GI4R_719_MONOMER or MetaCyc_GI4R_718_MONOMER
   KEGG R01011

8. acyl-CoA:1-acyl-sn-glycerol-3-phosphate 2-O-acyltransferase, EC 2.3.1.51
   a 1,2-diacylglycerol-3-phosphate + CoA <=> 1-acyl-sn-glycerol 3-phosphate + acyl-CoA  (intracellular)
   Genes: EAT1b_2361 or EAT1b_2986 or MetaCyc_GI4R_2440_MONOMER or MetaCyc_GI4R_3084_MONOMER
   KEGG R02241

9. acyl-CoA:sn-glycerol-3-phosphate 1-O-acyltransferase, EC 2.3.1.15
   CoA + 1-acyl-sn-glycerol 3-phosphate <=> acyl-CoA + sn-glycerol 3-phosphate(2-)  (intracellular)
   Genes: EAT1b_0386 or EAT1b_2883
   KEGG R00851

10. ATP:1,2-diacylglycerol 3-phosphotransferase, EC 2.7.1.107
   H(+) + a 1,2-diacylglycerol-3-phosphate + ADP <=> ATP + 1,2-diacyl-sn-glycerol  (intracellular)
   Genes: EAT1b_0597 or MetaCyc_GI4R_74_MONOMER or MetaCyc_GI4R_601_MONOMER or MetaCyc_GI4R_997_MONOMER or MetaCyc_GI4R_2053_MONOMER
   KEGG R02240

11. 1,2-diacyl-sn-glycerol 3-phosphate phosphohydrolase, EC 3.1.3.4, 3.1.3.81
   1,2-diacyl-sn-glycerol + phosphate <=> a 1,2-diacylglycerol-3-phosphate + H2O  (intracellular)
   Genes: EAT1b_0597
   KEGG R02239

Genes: EAT1b_1295, MetaCyc_GI4R_1301_MONOMER, EAT1b_2361, EAT1b_2986, MetaCyc_GI4R_2440_MONOMER, MetaCyc_GI4R_3084_MONOMER, EAT1b_0386, EAT1b_2883, EAT1b_0714, EAT1b_0715, MetaCyc_GI4R_719_MONOMER, MetaCyc_GI4R_718_MONOMER, EAT1b_0887, MetaCyc_GI4R_893_MONOMER, EAT1b_1857, MetaCyc_GI4R_1906_MONOMER, EAT1b_1538, EAT1b_2338, EAT1b_2411, MetaCyc_GI4R_2490_MONOMER, EAT1b_0597, MetaCyc_GI4R_74_MONOMER, MetaCyc_GI4R_601_MONOMER, MetaCyc_GI4R_997_MONOMER, MetaCyc_GI4R_2053_MONOMER

Subsystem: Glycerolipid metabolism